CDP-diacylglycerol biosynthesis in Phtheirospermum japonicum

Class: Phospholipid metabolism. Proteins placed by automatic annotation (unreviewed entries).

Sub-pathway: CDP-diacylglycerol from sn-glycerol 3-phosphate
Step 2 of 3: 1-acylglycerol-3-phosphate O-acyltransferase (EC 2.3.1.51). Genes: PHJA_000844500 (A0A830BI11), PHJA_001111100 (A0A830C0R2), PHJA_001868500 (A0A830CM34), PHJA_002647200 (A0A830CYM7), PHJA_002930200 (A0A830DQC7)
  a 1-acyl-sn-glycero-3-phosphate + an acyl-CoA = a 1,2-diacyl-sn-glycero-3-phosphate + CoA [RHEA:19709]
Step 3 of 3: phosphatidate cytidylyltransferase (EC 2.7.7.41). Genes: PHJA_000232200 (A0A830B6I4), PHJA_000895200 (A0A830BVB2), PHJA_001557400 (A0A830C3D4), PHJA_001731300 (A0A830CND9)
  a 1,2-diacyl-sn-glycero-3-phosphate + CTP + H(+) = a CDP-1,2-diacyl-sn-glycerol + diphosphate [RHEA:16229]

Not placed at a step:
Other members. Genes: PHJA_001640100 (A0A830C2Q9), PHJA_002228200 (A0A830CRL0)
